One subsystem of AGORA2 Achromobacter xylosoxidans NCTC10807, a genome-scale metabolic model of Achromobacter xylosoxidans NCTC10807, version 2.01: 18 reactions and 11 genes.

reaction | equation | compartment | EC | gene rule | PMID
1-deoxy-D-xylulose 5-phosphate synthase | Glyceraldehyde 3-phosphate + H+ + Pyruvate → CO2 + 1-deoxy-D-xylulose 5-phosphate | cytosol | 4.1.3.37 | Achromobacter_xylosoxidans_NCTC10807__.RAST.CDS.1720 | -
1-deoxy-D-xylulose reductoisomerase, reversible | 1-deoxy-D-xylulose 5-phosphate + H+ + NADPH ⇌ 2-C-methyl-D-erythritol 4-phosphate + NADP+ | cytosol | 1.1.1.267 | Achromobacter_xylosoxidans_NCTC10807__.RAST.CDS.2503 | -
2-C-methyl-D-erythritol 4-phosphate cytidylyltransferase | 2-C-methyl-D-erythritol 4-phosphate + CTP + H+ → 4-(cytidine 5-diphospho)-2-C-methyl-D-erythritol + Diphosphate | cytosol | 2.7.7.60 | Achromobacter_xylosoxidans_NCTC10807__.RAST.CDS.1396 | -
4-(cytidine 5-diphospho)-2-C-methyl-D-erythritol kinase | 4-(cytidine 5-diphospho)-2-C-methyl-D-erythritol + ATP → 2-phospho-4-(cytidine 5-diphospho)-2-C-methyl-D-erythritol + ADP + H+ | cytosol | 2.7.1.148 | Achromobacter_xylosoxidans_NCTC10807__.RAST.CDS.5446 | -
2-C-methyl-D-erythritol 2,4-cyclodiphosphate synthase | 2-phospho-4-(cytidine 5-diphospho)-2-C-methyl-D-erythritol → 2-C-methyl-D-erythritol 2,4-cyclodiphosphate + CMP | cytosol | 4.6.1.12 | Achromobacter_xylosoxidans_NCTC10807__.RAST.CDS.1397 | -
2C-methyl-D-erythritol 2,4 cyclodiphosphate dehydratase | 2-C-methyl-D-erythritol 2,4-cyclodiphosphate + NADH → 1-hydroxy-2-methyl-2-(E)-butenyl 4-diphosphate + H2O + NAD+ | cytosol | 1.17.7.1 | Achromobacter_xylosoxidans_NCTC10807__.RAST.CDS.1989 | -
1-hydroxy-2-methyl-2-(E)-butenyl 4-diphosphate reductase (dmpp) | 1-hydroxy-2-methyl-2-(E)-butenyl 4-diphosphate + H+ + NADH → Dimethylallyl diphosphate + H2O + NAD+ | cytosol | 1.17.1.2 | Achromobacter_xylosoxidans_NCTC10807__.RAST.CDS.1675 | -
4-hydroxy-3-methylbut-2-enyl diphosphate reductase (NADP), reversible | 1-hydroxy-2-methyl-2-(E)-butenyl 4-diphosphate + H+ + NADPH ⇌ Dimethylallyl diphosphate + H2O + NADP+ | cytosol | 1.17.1.2 | Achromobacter_xylosoxidans_NCTC10807__.RAST.CDS.1675 | -
1-hydroxy-2-methyl-2-(E)-butenyl 4-diphosphate reductase (ipdp) | 1-hydroxy-2-methyl-2-(E)-butenyl 4-diphosphate + H+ + NADH → H2O + Isopentenyl diphosphate + NAD+ | cytosol | 1.17.1.2 | Achromobacter_xylosoxidans_NCTC10807__.RAST.CDS.1675 | -
geranylgeranyltranstransferase | 2-trans,6-trans,10-trans-geranylgeranyl diphosphate(3-) + Isopentenyl diphosphate → all-trans-Pentaprenyl diphosphate + Diphosphate | cytosol | 2.5.1.81 | Achromobacter_xylosoxidans_NCTC10807__.RAST.CDS.5920 | -
trans-pentaprenyltranstransferase | Isopentenyl diphosphate + all-trans-Pentaprenyl diphosphate → all-trans-Hexaprenyl diphosphate + Diphosphate | cytosol | 2.5.1.90 | Achromobacter_xylosoxidans_NCTC10807__.RAST.CDS.5920 | -
trans-hexaprenyltranstransferase | all-trans-Hexaprenyl diphosphate + Isopentenyl diphosphate → all-trans-Heptaprenyl diphosphate + Diphosphate | cytosol | 2.5.1.30 | Achromobacter_xylosoxidans_NCTC10807__.RAST.CDS.5920 | -
all-trans-Heptaprenyltransferase | all-trans-Heptaprenyl diphosphate + Isopentenyl diphosphate → all-trans-Octaprenyl diphosphate + Diphosphate | cytosol | 2.5.1.90 | Achromobacter_xylosoxidans_NCTC10807__.RAST.CDS.5920 | -
isopentenyl-diphosphateNAD(P)+ oxidoreductase | 1-hydroxy-2-methyl-2-(E)-butenyl 4-diphosphate + H+ + NADPH → H2O + Isopentenyl diphosphate + NADP+ | cytosol | 1.17.1.2 | Achromobacter_xylosoxidans_NCTC10807__.RAST.CDS.1675 | -
geranylgeranyltransferase | 2 2-trans,6-trans,10-trans-geranylgeranyl diphosphate(3-) ⇌ Prephytoene diphosphate + Diphosphate | cytosol | 2.5.1.32 | Achromobacter_xylosoxidans_NCTC10807__.RAST.CDS.4023 or Achromobacter_xylosoxidans_NCTC10807__.RAST.CDS.4022 | -
geranylgeranyltransferase | Prephytoene diphosphate ⇌ Phytoene + Diphosphate | cytosol | 2.5.1.32 | Achromobacter_xylosoxidans_NCTC10807__.RAST.CDS.4023 or Achromobacter_xylosoxidans_NCTC10807__.RAST.CDS.4022 | -
geranylgeranyltransferase | Prephytoene diphosphate ⇌ 15-cis-Phytoene + Diphosphate | cytosol | 2.5.1.32 | Achromobacter_xylosoxidans_NCTC10807__.RAST.CDS.4023 or Achromobacter_xylosoxidans_NCTC10807__.RAST.CDS.4022 | -
solanesyl-diphosphate:4-hydroxybenzoate nonaprenyltransferase | 4-hydroxybenzoate + all-trans-Nonaprenyl diphosphate; solanesyl diphosphate ⇌ Nonaprenyl-4-hydroxybenzoate + Diphosphate | cytosol | - | Achromobacter_xylosoxidans_NCTC10807__.RAST.CDS.6184 | -

Subsystem: Terpenoid backbone biosynthesis